Carbohydrate-active enzymes of one genome, by CAZy family (locus or protein name [GenBank protein]).
Glycoside Hydrolases (GH) in 37 proteins; GlycosylTransferases (GT) in 37 proteins; Polysaccharide Lyases (PL) in 3 proteins; Carbohydrate Esterases (CE) in 2 proteins; Carbohydrate-Binding Modules (CBM) in 13 proteins

GH1 (1): VOI46_09150 [WRU71701.1]
GH2 (1): VOI46_13250 [WRU72440.1]
GH3 (2): VOI46_19280 [WRU74852.1]; VOI46_09140 [WRU71699.1]
GH8 (1): VOI46_11800 (BcsZ) [WRU72162.1]
GH13 (5): VOI46_20265 (GtfA) [WRU75040.1]; VOI46_17875 [WRU75255.1]; VOI46_07170 [WRU74439.1]; VOI46_07155 [WRU74436.1]; VOI46_07175 [WRU74440.1]
GH15 (1): VOI46_07185 [WRU74442.1]
GH16 (3): VOI46_20545 [WRU75458.1]; VOI46_06775 [WRU74364.1]; VOI46_20325 [WRU75051.1]
GH16+CBM96 (1): VOI46_07295 [WRU74464.1]
GH23 (2): VOI46_03790 (MltF) [WRU73825.1]; VOI46_00060 [WRU73135.1]
GH23+CBM50 (1): VOI46_05730 [WRU74192.1]
GH23+CBM50+CBM50 (1): VOI46_15010 [WRU72774.1]
GH31 (1): VOI46_16610 [WRU73065.1]
GH36 (1): VOI46_01260 [WRU73353.1]
GH37 (1): VOI46_19955 (fragment) [WRU74978.1]
GH63 (1): VOI46_14350 [WRU72645.1]
GH73 (1): VOI46_12105 (FlgJ) [WRU72221.1]
GH77 (1): VOI46_18165 (MalQ) [WRU75310.1]
GH97 (1): VOI46_15720 [WRU72902.1]
GH103 (1): VOI46_18565 [WRU75387.1]
GH171 (1): VOI46_02975 [WRU73676.1]
GH186 (2): VOI46_20140 [WRU75015.1]; VOI46_16280 [WRU73001.1]
GHnc (4): VOI46_04925 [WRU74039.1]; VOI46_09170 [WRU71705.1]; VOI46_05400 [WRU74130.1]; VOI46_06640 (MltG) [WRU74337.1]
GT1 (1): VOI46_01715 [WRU73436.1]
GT2 (14): VOI46_06760 [WRU74361.1]; VOI46_06765 [WRU74362.1]; VOI46_06770 [WRU74363.1]; VOI46_06780 [WRU74679.1]; VOI46_19320 [WRU74859.1]; VOI46_06785 [WRU74365.1]; VOI46_17980 [WRU75275.1]; VOI46_03455 [WRU73763.1]; VOI46_02345 [WRU73558.1]; VOI46_02230 [WRU73535.1]; VOI46_11790 (BcsA) [WRU72160.1]; VOI46_02350 [WRU73559.1]; VOI46_02355 [WRU73560.1]; VOI46_16285 (MdoH) [WRU73002.1]
GT2+GT2 (1): VOI46_02305 [WRU73550.1]
GT4 (3): VOI46_03440 [WRU73760.1]; VOI46_03845 [WRU73833.1]; VOI46_03445 [WRU73761.1]
GT5 (1): VOI46_18190 [WRU75315.1]
GT9 (1): VOI46_03855 [WRU73835.1]
GT19 (1): VOI46_11165 (LpxB) [WRU72043.1]
GT28 (1): VOI46_13745 (MurG) [WRU72533.1]
GT30 (1): VOI46_03820 (WaaA) [WRU73829.1]
GT32 (1): VOI46_02215 [WRU73532.1]
GT35 (1): VOI46_18180 [WRU75313.1]
GT51 (2): VOI46_04195 (MrcB) [WRU73903.1]; VOI46_01775 [WRU73448.1]
GT81 (1): VOI46_17870 [WRU75254.1]
GT119 (2): VOI46_05405 (RodA) [WRU74131.1]; VOI46_13750 (FtsW) [WRU72534.1]
GT122 (1): VOI46_02220 [WRU73533.1]
GTnc (5): VOI46_20420 [WRU75070.1]; VOI46_20715 [WRU75439.1]; VOI46_16950 [WRU75082.1]; VOI46_03450 [WRU73762.1]; VOI46_02225 [WRU73534.1]
PL6 (2): VOI46_10615 [WRU74703.1]; VOI46_10665 [WRU71975.1]
CE4 (1): VOI46_19990 (PuuE) [WRU74985.1]
CE11 (1): VOI46_13715 (LpxC) [WRU72527.1]
CBM16+PL18 (1): VOI46_02755 [WRU73638.1]
CBM41+CBM48+GH13 (1): VOI46_15645 [WRU72887.1]
CBM48+GH13 (2): VOI46_18170 (GlgB) [WRU75311.1]; VOI46_18175 (GlgX) [WRU75312.1]
CBM50 (3): VOI46_15145 [WRU72800.1]; VOI46_12605 [WRU72316.1]; VOI46_00120 [WRU73147.1]
CBM73 (1): VOI46_16460 [WRU73036.1]
CBMnc (1): VOI46_00960 [WRU73297.1]

Together, these records describe Pseudoalteromonas sp. CuT 4-3.